O-Antigen nucleotide sugar biosynthesis - Lelliottia amnigena
KEGG pathway laz00541
Organism: Lelliottia amnigena (Prokaryotes > Bacteria > Enterobacteria > Lelliottia)
Genes are placed on KEGG's reference pathway by orthology. The organism may not use every step.
Class: Metabolism > Glycan biosynthesis and metabolism

ADP-LDmanHep biosynthesis, sedoheptulose-7P => ADP-LDmanHep (module M00064, complete in this genome)
(1) Sedoheptulose 7-phosphate <=> D-glycero-beta-D-manno-Heptose 7-phosphate (R05645, EC 5.3.1.28). Catalysed by D-sedoheptulose 7-phosphate isomerase: A8A57_04315.
(2) D-glycero-beta-D-manno-Heptose 7-phosphate => D-glycero-beta-D-manno-Heptose 1,7-bisphosphate. ATP + D-glycero-beta-D-manno-Heptose 7-phosphate <=> ADP + D-glycero-beta-D-manno-Heptose 1,7-bisphosphate (R05646, EC 2.7.1.167). Catalysed by D-beta-D-heptose 7-phosphate kinase / D-beta-D-heptose 1-phosphate adenosyltransferase: A8A57_18120.
(3) D-glycero-beta-D-manno-Heptose 1,7-bisphosphate => D-glycero-beta-D-manno-Heptose 1-phosphate. D-glycero-beta-D-manno-Heptose 1,7-bisphosphate + H2O <=> D-glycero-beta-D-manno-Heptose 1-phosphate + Orthophosphate (R05647, EC 3.1.3.82). Catalysed by D-glycero-D-manno-heptose 1,7-bisphosphate phosphatase: A8A57_04190.
(4) D-glycero-beta-D-manno-Heptose 1-phosphate => ADP-D-glycero-beta-D-manno-heptose. ATP + D-glycero-beta-D-manno-Heptose 1-phosphate <=> Diphosphate + ADP-D-glycero-beta-D-manno-heptose (R05644, EC 2.7.7.70). Catalysed by D-beta-D-heptose 7-phosphate kinase / D-beta-D-heptose 1-phosphate adenosyltransferase: A8A57_18120.
(5) ADP-D-glycero-beta-D-manno-heptose <=> ADP-L-glycero-beta-D-manno-heptose (R05176, EC 5.1.3.20). Catalysed by ADP-L-glycero-D-manno-heptose 6-epimerase: A8A57_00725.

CMP-KDO biosynthesis, ribulose-5P => CMP-KDO (module M00063, complete in this genome)
(1) D-Ribulose 5-phosphate <=> D-Arabinose 5-phosphate. D-Arabinose 5-phosphate <=> D-Ribulose 5-phosphate (R01530, EC 5.3.1.13). Catalysed by arabinose-5-phosphate isomerase: A8A57_18875.
(2) D-Arabinose 5-phosphate => 3-Deoxy-D-manno-octulosonate 8-phosphate. 3-Deoxy-D-manno-octulosonate 8-phosphate + Orthophosphate <=> Phosphoenolpyruvate + D-Arabinose 5-phosphate + H2O (R03254, EC 2.5.1.55). Catalysed by 2-dehydro-3-deoxyphosphooctonate aldolase (KDO 8-P synthase): A8A57_12180.
(3) 3-Deoxy-D-manno-octulosonate 8-phosphate => 3-Deoxy-D-manno-octulosonate. 3-Deoxy-D-manno-octulosonate 8-phosphate + H2O <=> 3-Deoxy-D-manno-octulosonate + Orthophosphate (R03350, EC 3.1.3.45). Catalysed by 3-deoxy-D-manno-octulosonate 8-phosphate phosphatase (KDO 8-P phosphatase): A8A57_18880.
(4) 3-Deoxy-D-manno-octulosonate => CMP-3-deoxy-D-manno-octulosonate. CTP + 3-Deoxy-D-manno-octulosonate <=> Diphosphate + CMP-3-deoxy-D-manno-octulosonate (R03351, EC 2.7.7.38). Catalysed by 3-deoxy-manno-octulosonate cytidylyltransferase (CMP-KDO synthetase): A8A57_07725.

dTDP-D-Fuc4NAc biosynthesis, Glc-1P => dTDP-D-Fuc4NAc (module M01025, complete in this genome)
(1) D-Glucose 1-phosphate => dTDP-glucose. dTTP + D-Glucose 1-phosphate <=> Diphosphate + dTDP-glucose (R02328, EC 2.7.7.24). Catalysed by glucose-1-phosphate thymidylyltransferase: A8A57_13790.
(2) dTDP-glucose => dTDP-4-oxo-6-deoxy-D-glucose. dTDP-glucose <=> dTDP-4-oxo-6-deoxy-D-glucose + H2O (R06513, EC 4.2.1.46). Catalysed by dTDP-glucose 4,6-dehydratase: A8A57_13795.
(3) dTDP-4-oxo-6-deoxy-D-glucose => dTDP-4-amino-4,6-dideoxy-D-galactose. dTDP-4-amino-4,6-dideoxy-D-galactose + 2-Oxoglutarate <=> dTDP-4-oxo-6-deoxy-D-glucose + L-Glutamate (R04438, EC 2.6.1.59). Catalysed by dTDP-4-amino-4,6-dideoxygalactose transaminase: A8A57_20810.
(4) dTDP-4-amino-4,6-dideoxy-D-galactose => dTDP-4-acetamido-4,6-dideoxy-alpha-D-galactose. Acetyl-CoA + dTDP-4-amino-4,6-dideoxy-D-galactose <=> CoA + dTDP-4-acetamido-4,6-dideoxy-alpha-D-galactose (R10142, EC 2.3.1.210). Catalysed by dTDP-4-amino-4,6-dideoxy-D-galactose acyltransferase: A8A57_20815.

GDP-L-Fuc biosynthesis, GDP-Man => GDP-L-Fuc (module M01016, complete in this genome)
(1) GDP-mannose => GDP-4-dehydro-6-deoxy-D-mannose. GDP-mannose <=> GDP-4-dehydro-6-deoxy-D-mannose + H2O (R00888, EC 4.2.1.47). Catalysed by GDPmannose 4,6-dehydratase: A8A57_13865.
(2) GDP-4-dehydro-6-deoxy-D-mannose => GDP-L-fucose. GDP-L-fucose + NADP+ <=> GDP-4-dehydro-6-deoxy-D-mannose + NADPH + H+ (R05692, EC 1.1.1.271). Catalysed by GDP-L-fucose synthase: A8A57_13860.

UDP-ManNAcA biosynthesis, UDP-GlcNAc => UDP-ManNAcA (module M01014, complete in this genome)
(1) UDP-N-acetyl-alpha-D-glucosamine <=> UDP-N-acetyl-D-mannosamine (R00420, EC 5.1.3.14). Catalysed by UDP-N-acetylglucosamine 2-epimerase (non-hydrolysing): A8A57_20825.
(2) UDP-N-acetyl-D-mannosamine => UDP-N-acetyl-D-mannosaminouronate. UDP-N-acetyl-D-mannosamine + 2 NAD+ + H2O <=> UDP-N-acetyl-D-mannosaminouronate + 2 NADH + 2 H+ (R03317, EC 1.1.1.336). Catalysed by UDP-N-acetyl-D-mannosaminuronic acid dehydrogenase: A8A57_20820.

GDP-DDmanHep biosynthesis, sedoheptulose-7P => GDP-DDmanHep (module M01028, partly present)
(1) Sedoheptulose 7-phosphate <=> D-glycero-alpha-D-manno-Heptose 7-phosphate (R09769, EC 5.3.1.28). Catalysed by D-sedoheptulose 7-phosphate isomerase: A8A57_04315.
(2) D-glycero-alpha-D-manno-Heptose 7-phosphate => D-glycero-alpha-D-manno-Heptose 1,7-bisphosphate. Reaction R09770. No gene is listed for this step.
(3) D-glycero-alpha-D-manno-Heptose 1,7-bisphosphate => D-glycero-alpha-D-manno-Heptose 1-phosphate. D-glycero-alpha-D-manno-Heptose 1,7-bisphosphate + H2O <=> D-glycero-alpha-D-manno-Heptose 1-phosphate + Orthophosphate (R09771, EC 3.1.3.83). Catalysed by D-glycero-D-manno-heptose 1,7-bisphosphate phosphatase: A8A57_04190.
(4) D-glycero-alpha-D-manno-Heptose 1-phosphate => GDP-D-glycero-alpha-D-manno-heptose. Reaction R09772. No gene is listed for this step.

Further reactions
  UDP-glucose => UDP-glucuronate. UDP-glucose + H2O + 2 NAD+ <=> UDP-glucuronate + 2 NADH + 2 H+ (R00286, EC 1.1.1.22). Catalysed by UDPglucose 6-dehydrogenase: A8A57_13735.
  N-Acetyl-D-mannosamine => N-Acetyl-D-mannosamine 6-phosphate. ATP + N-Acetyl-D-mannosamine <=> ADP + N-Acetyl-D-mannosamine 6-phosphate (R02705, EC 2.7.1.60). Catalysed by N-acylmannosamine kinase: A8A57_19015.
  dTDP-4-oxo-6-deoxy-D-glucose <=> dTDP-4-dehydro-beta-L-rhamnose (R06514, EC 5.1.3.13). Catalysed by dTDP-4-dehydrorhamnose 3,5-epimerase: A8A57_13785.
  D-Mannose 1-phosphate <=> GDP-mannose. GTP + D-Mannose 1-phosphate <=> Diphosphate + GDP-mannose (R00885, EC 2.7.7.13). Catalysed by mannose-1-phosphate guanylyltransferase: A8A57_13750, A8A57_13845.
  N-Acetylneuraminate => N-Acetyl-D-mannosamine. N-Acetylneuraminate <=> N-Acetyl-D-mannosamine + Pyruvate (R01811, EC 4.1.3.3). Catalysed by N-acetylneuraminate lyase: A8A57_19025.
  D-Glucose 1-phosphate <=> UDP-glucose. UTP + D-Glucose 1-phosphate <=> Diphosphate + UDP-glucose (R00289, EC 2.7.7.9). Catalysed by UTP--glucose-1-phosphate uridylyltransferase: A8A57_12020, A8A57_13810.
  N-Acetyl-alpha-D-glucosamine 1-phosphate => UDP-N-acetyl-alpha-D-glucosamine. UTP + N-Acetyl-alpha-D-glucosamine 1-phosphate <=> Diphosphate + UDP-N-acetyl-alpha-D-glucosamine (R00416, EC 2.7.7.23). Catalysed by bifunctional UDP-N-acetylglucosamine pyrophosphorylase / glucosamine-1-phosphate N-acetyltransferase: A8A57_00135.

Modules complete in this genome
  CMP-KDO biosynthesis, ribulose-5P => CMP-KDO (M00063)
  ADP-LDmanHep biosynthesis, sedoheptulose-7P => ADP-LDmanHep (M00064)
  GDP-L-Fuc biosynthesis, GDP-Man => GDP-L-Fuc (M01016)
  UDP-ManNAcA biosynthesis, UDP-GlcNAc => UDP-ManNAcA (M01014)
  dTDP-D-Fuc4NAc biosynthesis, Glc-1P => dTDP-D-Fuc4NAc (M01025)
